MapMan bin: RNA processing > RNA surveillance > mRNA deadenylation-dependent decay > mRNA decapping complex
Species: Beta vulgaris
Database: MapMan bin assignment (PLAZA 5.0)
Identifier: 16.4.2.2
Parent bin: RNA processing > RNA surveillance > mRNA deadenylation-dependent decay
Child terms with annotated genes: RNA processing > RNA surveillance > mRNA deadenylation-dependent decay > mRNA decapping complex > regulatory component DCP1 (3); RNA processing > RNA surveillance > mRNA deadenylation-dependent decay > mRNA decapping complex > hydrolase component DCP2 (1); RNA processing > RNA surveillance > mRNA deadenylation-dependent decay > mRNA decapping complex > regulatory component DCP5 (1); RNA processing > RNA surveillance > mRNA deadenylation-dependent decay > mRNA decapping complex > scaffold component VCS (1)

RNA processing > RNA surveillance > mRNA deadenylation-dependent decay > mRNA decapping complex > regulatory component DCP1 (3):
EL10Ac3g05827, EL10Ac7g16330, EL10Ac7g16849

RNA processing > RNA surveillance > mRNA deadenylation-dependent decay > mRNA decapping complex > hydrolase component DCP2 (1):
EL10Ac2g03301

RNA processing > RNA surveillance > mRNA deadenylation-dependent decay > mRNA decapping complex > regulatory component DCP5 (1):
EL10Ac6g14519

RNA processing > RNA surveillance > mRNA deadenylation-dependent decay > mRNA decapping complex > scaffold component VCS (1):
EL10Ac4g07507
